Neuroactive ligand signaling - Clupea harengus (Atlantic herring)
KEGG pathway char04082
Organism: Clupea harengus (Atlantic herring) (Eukaryotes > Animals > Fishes > other Teleostei)
Genes are placed on KEGG's reference pathway by orthology. The organism may not use every step.
Class: Environmental Information Processing > Signaling molecules and interaction

Interactions and regulation (reference wiring, genes placed by orthology):
- Key: -> activation, -| inhibition, => induced expression, =| repressed expression, --- binding, -+- dissociation, ..> indirect effect, -/- lost interaction, ... state change.
- L-Glutamate is linked to grm1b group (grm1b, grm5a, 105897707 [GRM1], 116221777 [GRM5]), grm2b group (grm2b, grm2a, grm3, grm6a, grm7, grm8a, 105904145 [GRM6], 105896030 [GRM8]), grin3a group (grin3a, grin3bb, grin3ba, grin1b, grin1a, grin2aa, grin2ab, grin2ba, grin2bb, grin2cb, grin2db, grin2da, 105891142 [GRIN2C]), gria2a group (gria2a, gria2b, gria3a, gria3b), grik1b group (grik1b, grik1a, grik2, grik3, grik4, grik5, 105901480 [GRIK2]) and slc1a1 group (slc1a1, slc1a2a, slc1a9, slc1a2b, slc1a3a, slc1a6, slc1a8b, slc1a7a, slc1a7b, slc1a8a, 105893788 [SLC1A1], 105893295 [SLC1A3], 122130803 [SLC1A6]) (relation type not given)
- grm1b group -> gnaq; gnas/105910080 [GNAS]
- gnaq -> plcb3 group (plcb3, plcb2, plcb1, plcb4a, plcb4b, plcb1l)
- plcb3 group is linked to prkcab group (prkcab, prkcaa, prkcba, prkcg, 105899995 [PRKCB]) via Diacylglycerol
- gnas/105910080 [GNAS] -> adcy1b group (adcy1b, adcy1a, adcy2b, adcy2a, adcy3a, adcy5, adcy6a, adcy6b, adcy7, adcy9a, 105908817 [ADCY2], 105899528 [ADCY3], si:dkey-206f10.1, si:ch211-132f19.7)
- adcy1b group is linked to prkacab group (prkacab, prkacbb, prkacaa, prkacba) via 3',5'-Cyclic AMP
- grm2b group -> gnb5b group (gnb5b, gnb5a, gnai2b, gnai1, gnai3, gnao1b, gnao1a, gnb1b, gnb2, gnb3b, gnb3a, gng3, gng4, gng5, gng7, gng10, gngt1, gngt2b, gng13b, gng13a, gng2, gng12b, gng14, gnb4a, gng8, 105895598 [GNAI], 105909893 [GNAI], 105902223 [GNB1], si:dkey-204f11.64, si:ch211-286b5.5, 105896432 [GNG7], 105912933 [GNB4])
- gnb5b group -| adcy1a group (adcy1b, adcy1a, adcy2b, adcy2a, adcy3a, adcy5, adcy6a, adcy6b, adcy7, adcy9a, gabrr3a, 105908817 [ADCY2], 105899528 [ADCY3], si:dkey-206f10.1, si:ch211-132f19.7)
- Calcium cation/Sodium cation is linked to grin3a group (relation type not given)
- Sodium cation is linked to gria2a group (relation type not given)
- L-Adrenaline/L-Noradrenaline is linked to adra1d group (adra1d, adra1ba, adra1aa, adra1ab, 105889277 [ADRA1D], 105913083 [ADRA1B]), adrb1/adrb2a/adrb2b, adra2a group (adra2a, adra2b, adra2da, adra2db, adra2c, 105911508 [ADRA2B], 105912885 [ADRA2C]) and slc6a2 (relation type not given)
- adra1d group -> gna11b/gnaq
- gna11b/gnaq -> plcb3 group
- adra2a group -> gnb5b group
- gnb5b group -| adcy1b group
- adrb1/adrb2a/adrb2b -> gnas/105910080 [GNAS]
- L-Adrenaline/L-Noradrenaline is linked to slc18a1/slc18a2 (relation type not given)
- Sodium cation/Calcium cation is linked to grik1b group (relation type not given)
- L-Glutamate is linked to slc17a7a group (slc17a7a, slc17a8, slc17a6a, slc17a6b, slc17a7b, 122130483 [SLC17A6_7_8]) (relation type not given)
- Histamine is linked to hrh1 and hrh2b/hrh2a (relation type not given)
- hrh2b/hrh2a -> gnas/105910080 [GNAS]
- hrh1 -> gna11b/gnaq
- Histamine is linked to slc18a1/slc18a2 (relation type not given)
- 4-Aminobutanoate is linked to gabbr2/gabbr1b/105901263 [GABBR], gabrr3a group (gabrr3a, gabra3, gabra4, gabra2b, gabra5, gabra6b, gabra1, gabra2a, gabra6a, gabrb3, gabrb2b, gabrb2a, gabrb1, gabrd, gabrg3, gabrg2, gabrg1, gabrz, gabrb4, 105911714 [GABRA], 105911775 [GABRB], 105911715 [GABRG]) and slc6a1l group (slc6a1l, slc6a1a, slc6a1b, slc6a11b, slc6a11a, slc6a13, slc6a22.2, 105899480 [SLC6A12], 105902077 [SLC6A12], 105889563 [SLC6A13], 105889638 [SLC6A13], 105904109 [SLC6A13], 116220553 [SLC6A13], 122132022 [SLC6A13]) (relation type not given)
- gabbr2/gabbr1b/105901263 [GABBR] -> gnb5b group
- Glycine is linked to glra1 group (glra1, glrba, glrbb, glra3) and slc6a9/slc6a5 (relation type not given)
- Cl- is linked to glra1 group (relation type not given)
- 4-Aminobutanoate is linked to slc32a1/si:dkey-126h10.1/105910073 [SLC32A] (relation type not given)
- ATP/ADP/UTP is linked to p2ry1 group (p2ry1, p2ry4, p2ry6, si:dkey-78k11.9, 105897131 [P2RY2]) (relation type not given)
- p2ry1 group -> gna11b/gnaq
- Acetylcholine is linked to chrm1a group (chrm1a, chrm1b, chrm3b, chrm3a, chrm5b, chrm5a), chrm2b group (chrm2b, chrm2a, chrm4a, chrm4b) and chrna3 group (chrna3, chrna11, chrna8, chrnb2, chrnb5a, chrnb4, chrna6, 105902892 [CHRNA7], 105910992 [CHRNB2], 105892336 [CHRNB4], 105911004 [CHRNA6]) (relation type not given)
- chrm2b group -> gnb5b group
- chrm1a group -> gna11b/gnaq
- Glycine is linked to slc32a1/si:dkey-126h10.1/105910073 [SLC32A] (relation type not given)
- ADP/UDP-glucose is linked to 105909705 [P2RY13] group (105909705 [P2RY13], 116221751 [P2RY13], 116221753 [P2RY13], 105895775 [P2RY12], 105903197 [P2RY14]) (relation type not given)
- 105909705 [P2RY13] group -> gnb5b group
- ATP is linked to p2rx2 group (p2rx2, p2rx3a, p2rx3b, p2rx4a, p2rx4b, 116217986 [P2RX3], 105893268 [P2RX4]) (relation type not given)
- ATP is linked to 105907348 [ADORA1]/105907410 [ADORA1]/105907420 [ADORA1] (relation type not given)
- 105907348 [ADORA1]/105907410 [ADORA1]/105907420 [ADORA1] -> gnas/105910080 [GNAS]
- Adenosine is linked to adora2ab/adora2aa/adora2b (relation type not given)
- adora2ab/adora2aa/adora2b -> gnb5b group
- Sodium cation/Calcium cation is linked to p2rx2 group (relation type not given)
- ache is linked to chata/105895983 [CHAT] via Choline
- chata/105895983 [CHAT] is linked to slc18a3a/105895984 [SLC18A3] via Acetylcholine
- Sodium cation/Calcium cation is linked to chrna3 group (relation type not given)
- pomca/105901586 [POMC]/105908246 [POMC] -> mc4r/105897233 [MC4R]
- mc4r/105897233 [MC4R] -> gnas/105910080 [GNAS]
- ATP is linked to slc17a9a/slc17a9b (relation type not given)
- Dopamine is linked to drd1a/drd1b, drd2b group (drd2b, drd2l, drd2a, drd3, drd4a, drd4b, drd4-rs, 105902191 [DRD2], 116220043 [DRD2]) and slc6a3 (relation type not given)
- drd1a/drd1b -> gnaq
- drd2b group -> gnb5b group
- gnb5b group -| adcy5
- gnas/105910080 [GNAS] -> adcy5
- adcy5 is linked to prkacab group via 3',5'-Cyclic AMP
- Dopamine is linked to slc18a1/slc18a2 (relation type not given)
- agrp -| mc4r/105897233 [MC4R]
- pomca/105901586 [POMC]/105908246 [POMC] -> ogfr group (ogfr, ogfrl1, oprd1a, oprd1b, oprl1, oprm1, 105894740 [OPRK1], 105894211 [OPRL1])
- ogfr group -> gnb5b group
- pdyn -> ogfr group
- penka/penkb/105894735 [PENK] -> ogfr group
- pnocb/pnoca -> ogfr group
- tac1 -> tacr1a/tacr1b
- tacr1a/tacr1b -> gna11b/gnaq
- Serotonin is linked to htr2ab/htr2cl1/htr2b, htr4 group (htr4, htr6, htr7a, htr7, 105903878 [HTR4], si:dkey-247m21.3, 116220763 [HTR4]), htr1ab group (htr1ab, htr1fa, htr1aa, htr1b, htr1d, htr1fb, htr1e, htr5ab, 105895867 [HTR1], 105897009 [HTR1]), htr3b group (htr3b, htr3a, 105894947 [HTR3], 105896408 [HTR3], 116222025 [HTR3], 122132329 [HTR3]) and slc6a4a/slc6a4b/105896195 [SLC6A4] (relation type not given)
- htr1ab group -> gnb5b group
- htr4 group -> gnas/105910080 [GNAS]
- htr2ab/htr2cl1/htr2b -> gna11b/gnaq
- tac1 -> tacr2
- tacr2 -> gna11b/gnaq
- tac3a -> tacr3l/tacr3a/105891416 [TACR3]
- tacr3l/tacr3a/105891416 [TACR3] -> gna11b/gnaq
- Sodium cation is linked to htr3b group (relation type not given)
- Serotonin is linked to slc18a1/slc18a2 (relation type not given)

Genes:
- 105895983: choline O-acetyltransferase-like [K00623; EC 2.3.1.6]
- chata (105909460): choline O-acetyltransferase isoform X1 [K00623; EC 2.3.1.6]
- ache (105895574): acetylcholinesterase isoform X1 [K01049; EC 3.1.1.7]
- prkcab (105892049): protein kinase C alpha type isoform X2 [K02677; EC 2.7.11.13]
- prkcaa (105900227): protein kinase C, alpha, a isoform X1 [K02677; EC 2.7.11.13]
- chrm1a (105902818): muscarinic acetylcholine receptor M1 [K04129]
- chrm1b (105912473): muscarinic acetylcholine receptor M1 [K04129]
- chrm2b (105895599): muscarinic acetylcholine receptor M2 [K04130]
- chrm2a (105896724): muscarinic acetylcholine receptor M2 [K04130]
- chrm3b (105888787): muscarinic acetylcholine receptor M3 [K04131]
- chrm3a (105906093): muscarinic acetylcholine receptor M3 [K04131]
- chrm4a (105889062): muscarinic acetylcholine receptor M4 [K04132]
- chrm4b (105892363): muscarinic acetylcholine receptor M4 [K04132]
- chrm5b (105899398): muscarinic acetylcholine receptor M5 [K04133]
- chrm5a (105908267): muscarinic acetylcholine receptor M5 [K04133]
- adra1aa (105894890): adrenergic receptor alpha-1A [K04135]
- adra1ab (105908444): adrenergic receptor alpha-1A [K04135]
- adra1ba (105907396): adrenergic receptor alpha-1B [K04136]
- 105913083: adrenergic receptor alpha-1B [K04136]
- 105889277: adrenergic receptor alpha-1D [K04137]
- adra1d (105903960): adrenergic receptor alpha-1D [K04137]
- adra2a (105903460): adrenergic receptor alpha-2A [K04138]
- adra2b (105902748): adrenergic receptor alpha-2B [K04139]
- 105911508: adrenergic receptor alpha-2B [K04139]
- adra2da (105893714): adrenergic receptor alpha-2C [K04140]
- adra2db (105904584): adrenergic receptor alpha-2C [K04140]
- adra2c (105908371): adrenergic receptor alpha-2C [K04140]
- 105912885: adrenergic receptor alpha-2C [K04140]
- adrb1 (105888761): adrenergic receptor beta-1 [K04141]
- adrb2a (105898425): adrenergic receptor beta-2 [K04142]
- adrb2b (105907392): adrenergic receptor beta-2 [K04142]
- drd1a (105903566): dopamine receptor D1 [K04144]
- drd1b (105909153): dopamine receptor D1 [K04144]
- drd2b (105895334): dopamine receptor D2 [K04145]
- drd2l (105901711): dopamine receptor D2 [K04145]
- 105902191: dopamine receptor D2 [K04145]
- drd2a (105903781): dopamine receptor D2 [K04145]
- 116220043: dopamine receptor D2 [K04145]
- drd3 (105890089): dopamine receptor D3 [K04146]
- drd4a (105892359): dopamine receptor D4 [K04147]
- drd4b (105892881): dopamine receptor D4 [K04147]
- drd4-rs (105904090): dopamine receptor D4 [K04147]
- hrh1 (105904712): histamine receptor H1 [K04149]
- hrh2b (105902365): histamine receptor H2 [K04150]
- hrh2a (105903221): histamine receptor H2 [K04150]
- htr1ab (105888936): 5-hydroxytryptamine receptor 1 [K04153]
- htr1fa (105893379): 5-hydroxytryptamine receptor 1 [K04153]
- htr1aa (105894155): 5-hydroxytryptamine receptor 1 [K04153]
- 105895867: 5-hydroxytryptamine receptor 1 [K04153]
- htr1b (105895888): 5-hydroxytryptamine receptor 1 [K04153]
- htr1d (105896367): 5-hydroxytryptamine receptor 1 [K04153]
- 105897009: 5-hydroxytryptamine receptor 1 [K04153]
- htr1fb (105905445): 5-hydroxytryptamine receptor 1 [K04153]
- htr1e (122130292): 5-hydroxytryptamine receptor 1 [K04153]
- htr2ab (105896612): 5-hydroxytryptamine receptor 2 [K04157]
- htr2cl1 (105903080): 5-hydroxytryptamine receptor 2 [K04157]
- htr2b (116222132): 5-hydroxytryptamine receptor 2 [K04157]
- 105903878: 5-hydroxytryptamine receptor 4 [K04160]
- htr4 (105906153): 5-hydroxytryptamine receptor 4 [K04160]
- si:dkey-247m21.3 (105909057): 5-hydroxytryptamine receptor 4 [K04160]
- 116220763: 5-hydroxytryptamine receptor 4 [K04160]
- htr5ab (105889268): 5-hydroxytryptamine receptor 5 [K04161]
- htr6 (105898931): 5-hydroxytryptamine receptor 6 [K04162]
- htr7a (105902268): 5-hydroxytryptamine receptor 7 [K04163]
- htr7 (105905390): 5-hydroxytryptamine receptor 7 [K04163]
- 105897233: melanocortin 4 receptor [K04202]
- mc4r (105900484): melanocortin 4 receptor [K04202]
- oprd1a (105903674): delta-type opioid receptor [K04213]
- oprd1b (105910013): delta-type opioid receptor [K04213]
- 105894740: kappa-type opioid receptor [K04214]
- oprm1 (105888578): mu-type opioid receptor [K04215]
- 105894211: nociceptin receptor [K04216]
- oprl1 (105898983): nociceptin receptor [K04216]
- tacr1a (105889878): tachykinin receptor 1 [K04222]
- tacr1b (105913302): tachykinin receptor 1 [K04222]
- tacr2 (105890898): tachykinin receptor 2 [K04223]
- 105891416: tachykinin receptor 3 [K04224]
- tacr3l (105902162): tachykinin receptor 3 [K04224]
- tacr3a (105908448): tachykinin receptor 3 [K04224]
- 105907348: adenosine receptor A1-like [K04265]
- 105907410: adenosine receptor A1-like [K04265]
- 105907420: adenosine receptor A1-like [K04265]
- adora2ab (105909722): adenosine receptor A2a [K04266]
- adora2aa (105911352): adenosine receptor A2a [K04266]
- adora2b (105895322): adenosine receptor A2b [K04267]
- 105897131: P2Y purinoceptor 2 [K04269]
- si:dkey-78k11.9 (105897828): P2Y purinoceptor 1 [K04270]
- p2ry1 (105904781): P2Y purinoceptor 1 [K04270]
- p2ry4 (105911355): P2Y purinoceptor 4 [K04271]
- p2ry6 (105897158): P2Y purinoceptor 6 [K04272]
- 105895775: P2Y purinoceptor 12 [K04298]
- 105903197: P2Y purinoceptor 14 [K04299]
- prkacab (105891269): cAMP-dependent protein kinase catalytic subunit alpha isoform X1 [K04345; EC 2.7.11.11]
- prkacbb (105899109): protein kinase, cAMP-dependent, catalytic, beta b isoform X3 [K04345; EC 2.7.11.11]
- prkacaa (105910964): protein kinase, cAMP-dependent, catalytic, alpha, genome duplicate a isoform X1 [K04345; EC 2.7.11.11]
- prkacba (122130206): cAMP-dependent protein kinase catalytic subunit alpha-like isoform X1 [K04345; EC 2.7.11.11]
- gng12b (105895117): guanine nucleotide-binding protein G(I)/G(S)/G(O) subunit gamma-12 [K04347]
- gng14 (116218708): GGL domain-containing protein [K04347]
- gnao1b (105891076): guanine nucleotide binding protein (G protein), alpha activating activity polypeptide O, b [K04534]
- gnao1a (105892535): guanine nucleotide binding protein (G protein), alpha activating activity polypeptide O, a isoform X1 [K04534]
- gnb1b (105895937): guanine nucleotide binding protein (G protein), beta polypeptide 1b [K04536]
- 105902223: guanine nucleotide-binding protein G(I)/G(S)/G(T) subunit beta-1 [K04536]
- gnb2 (105906614): guanine nucleotide-binding protein G(I)/G(S)/G(T) subunit beta-2 [K04537]
- gnb4a (105899196): guanine nucleotide-binding protein subunit beta-4 [K04538]
- 105912933: guanine nucleotide-binding protein subunit beta-4 [K04538]
- gnb5b (105888989): guanine nucleotide-binding protein subunit beta-5b [K04539]
- gnb5a (105892356): guanine nucleotide-binding protein subunit beta-5a [K04539]
- gng3 (105907424): guanine nucleotide-binding protein G(I)/G(S)/G(O) subunit gamma-3 [K04540]
- gng4 (105902302): guanine nucleotide-binding protein G(I)/G(S)/G(O) subunit gamma-4 [K04541]
- gng5 (105891342): guanine nucleotide-binding protein G(I)/G(S)/G(O) subunit gamma-5 [K04542]
- si:dkey-204f11.64 (105898698): guanine nucleotide-binding protein G(I)/G(S)/G(O) subunit gamma-5 [K04542]
- si:ch211-286b5.5 (105901802): guanine nucleotide-binding protein G(I)/G(S)/G(O) subunit gamma-5 [K04542]
- 105896432: guanine nucleotide-binding protein G(I)/G(S)/G(O) subunit gamma-7 [K04543]
- gng7 (105906148): guanine nucleotide-binding protein G(I)/G(S)/G(O) subunit gamma-7 [K04543]
- gng8 (105904841): guanine nucleotide-binding protein G(I)/G(S)/G(O) subunit gamma-8 [K04544]
- gng10 (105902489): guanine nucleotide-binding protein G(I)/G(S)/G(O) subunit gamma-10 [K04545]
- gng13b (105899943): guanine nucleotide-binding protein G(I)/G(S)/G(O) subunit gamma-13 [K04547]
- gng13a (116219915): guanine nucleotide-binding protein G(I)/G(S)/G(O) subunit gamma-13 [K04547]
- gngt1 (105902014): guanine nucleotide-binding protein G(T) subunit gamma-T1 [K04548]
- gngt2b (122132084): guanine nucleotide-binding protein G(I)/G(S)/G(O) subunit gamma-T2 [K04549]
- grm1b (105895730): metabotropic glutamate receptor 1 [K04603]
- 105897707: metabotropic glutamate receptor 1 [K04603]
- grm5a (105890452): metabotropic glutamate receptor 5 [K04604]
- 116221777: metabotropic glutamate receptor 5 [K04604]
- grm2b (105897819): metabotropic glutamate receptor 2 [K04605]
- grm2a (105904795): metabotropic glutamate receptor 2 [K04605]
- grm3 (105910335): metabotropic glutamate receptor 3 [K04606]
- grm6a (105898971): metabotropic glutamate receptor 6 [K04608]
- 105904145: metabotropic glutamate receptor 6 [K04608]
- grm7 (105913228): metabotropic glutamate receptor 7 [K04609]
- 105896030: metabotropic glutamate receptor 8 [K04610]
- grm8a (105896692): metabotropic glutamate receptor 8 [K04610]
- 105901263: gamma-aminobutyric acid type B receptor [K04615]
- gabbr2 (105902012): gamma-aminobutyric acid type B receptor [K04615]
- gabbr1b (105904696): gamma-aminobutyric acid type B receptor [K04615]
- 105895598: guanine nucleotide-binding protein G(i) subunit alpha-1-like [K04630]
- gnai2b (105895964): guanine nucleotide-binding protein G(i) subunit alpha-2b [K04630]
- gnai1 (105896744): guanine nucleotide-binding protein G(i) subunit alpha-1 [K04630]
- gnai3 (105897337): guanine nucleotide-binding protein G(i) subunit alpha [K04630]
- 105909893: guanine nucleotide-binding protein G(i) subunit alpha-2-like isoform X1 [K04630]
- gnas (105904169): guanine nucleotide-binding protein G(s) subunit alpha isoform X1 [K04632]
- 105910080: guanine nucleotide-binding protein G(s) subunit alpha [K04632]
- gnaq (105890514): guanine nucleotide-binding protein G(q) subunit alpha [K04634]
- gna11b (105889474): guanine nucleotide-binding protein subunit alpha-11b [K04635]
- chrna3 (105906231): nicotinic acetylcholine receptor alpha-3 [K04805]
- chrna6 (105903865): nicotinic acetylcholine receptor alpha-6 [K04808]
- 105911004: nicotinic acetylcholine receptor alpha-6 [K04808]
- chrna11 (105901462): nicotinic acetylcholine receptor alpha-7 [K04809]
- 105902892: nicotinic acetylcholine receptor alpha-7 [K04809]
- chrna8 (105903863): nicotinic acetylcholine receptor alpha-7 [K04809]
- chrnb2 (105891799): nicotinic acetylcholine receptor beta-2 [K04813]
- chrnb5a (105903866): nicotinic acetylcholine receptor beta-2 [K04813]
- 105910992: nicotinic acetylcholine receptor beta-2 [K04813]
- 105892336: nicotinic acetylcholine receptor beta-4 [K04815]
- chrnb4 (105906245): nicotinic acetylcholine receptor beta-4 [K04815]
- 105894947: zinc-activated ligand-gated ion channel-like [K04819]
- 105896408: 5-hydroxytryptamine receptor 3A-like [K04819]
- htr3b (105896993): 5-hydroxytryptamine receptor 3B [K04819]
- htr3a (105907275): 5-hydroxytryptamine receptor 3A [K04819]
- 116222025: 5-hydroxytryptamine receptor 3A-like [K04819]
- 122132329: 5-hydroxytryptamine receptor 3C-like [K04819]
- slc6a1l (105889639): sodium- and chloride-dependent GABA transporter 1 [K05034]
- slc6a1a (105900112): sodium- and chloride-dependent GABA transporter 1a [K05034]
- slc6a1b (105904729): sodium- and chloride-dependent GABA transporter 1b [K05034]
- slc6a2 (105899787): sodium-dependent noradrenaline transporter [K05035]
- slc6a3 (105905497): sodium-dependent dopamine transporter [K05036]
- 105896195: sodium-dependent serotonin transporter-like [K05037]
- slc6a4a (105901410): solute carrier family 6 member 4a [K05037]
- slc6a4b (105902872): solute carrier family 6 member 4b [K05037]
- slc6a9 (105898631): sodium- and chloride-dependent glycine transporter 1 isoform X2 [K05038]
- slc6a5 (105902973): sodium- and chloride-dependent glycine transporter 2 [K05038]
- slc6a11b (105904739): sodium- and chloride-dependent GABA transporter 3 [K05044]
- slc6a11a (105889183): solute carrier family 6 member 11a [K05045]
- 105899480: sodium- and chloride-dependent GABA transporter 2-like [K05045]
- 105902077: sodium- and chloride-dependent GABA transporter 2-like isoform X1 [K05045]
- slc6a13 (105888490): sodium- and chloride-dependent GABA transporter 2 isoform X2 [K05046]
- slc6a22.2 (105889172): solute carrier family 6 member 22, tandem duplicate 2 [K05046]
- 105889563: sodium- and chloride-dependent GABA transporter 2-like [K05046]
- 105889638: sodium- and chloride-dependent betaine transporter-like [K05046]
- 105904109: sodium- and chloride-dependent GABA transporter 2-like isoform X1 [K05046]
- 116220553: sodium- and chloride-dependent GABA transporter 2-like isoform X1 [K05046]
- 122132022: sodium- and chloride-dependent GABA transporter 2-like [K05046]
- gabra3 (105889613): gamma-aminobutyric acid receptor subunit alpha [K05175]
- gabra4 (105894092): gamma-aminobutyric acid receptor subunit alpha [K05175]
- gabra2b (105894093): gamma-aminobutyric acid receptor subunit alpha [K05175]
- gabra5 (105895014): gamma-aminobutyric acid receptor subunit alpha [K05175]
- gabra6b (105900325): gamma-aminobutyric acid receptor subunit alpha [K05175]
- gabra1 (105900326): gamma-aminobutyric acid receptor subunit alpha [K05175]
- gabra2a (105908206): gamma-aminobutyric acid receptor subunit alpha [K05175]
- 105911714: gamma-aminobutyric acid receptor subunit alpha [K05175]
- gabra6a (122130252): gamma-aminobutyric acid receptor subunit alpha [K05175]
- gabrb3 (105895109): gamma-aminobutyric acid receptor subunit beta [K05181]
- gabrb2b (105900357): gamma-aminobutyric acid receptor subunit beta [K05181]
- gabrb2a (105903412): gamma-aminobutyric acid receptor subunit beta [K05181]
- gabrb1 (105905030): gamma-aminobutyric acid receptor subunit beta [K05181]
- 105911775: gamma-aminobutyric acid receptor subunit beta [K05181]
- gabrd (105902214): gamma-aminobutyric acid receptor subunit delta [K05184]
- gabrg3 (105895013): gamma-aminobutyric acid receptor subunit gamma [K05186]
- gabrg2 (105900358): gamma-aminobutyric acid receptor subunit gamma [K05186]
- gabrg1 (105908205): gamma-aminobutyric acid receptor subunit gamma [K05186]
- 105911715: gamma-aminobutyric acid receptor subunit gamma [K05186]
- gabrz (105888750): gamma-aminobutyric acid receptor subunit pi [K05189]
- gabrr3a (105907433): gamma-aminobutyric acid receptor subunit rho-3a [K05190]
- gabrb4 (105889618): gamma-aminobutyric acid receptor subunit theta [K05192]
- glra1 (105906259): glycine receptor subunit alphaZ1 isoform X2 [K05193]
- glra3 (105908381): glycine receptor alpha-3 [K05195]
- glrba (105903868): glycine receptor, beta a [K05196]
- glrbb (105906176): glycine receptor, beta b [K05196]
- gria2a (105903928): glutamate receptor 2 [K05198]
- gria2b (105906167): glutamate receptor 2 [K05198]
- gria3a (105893193): glutamate receptor 3 [K05199]
- gria3b (105912015): glutamate receptor 3 [K05199]
- grik1b (105903207): glutamate receptor, ionotropic kainate 1 [K05201]
- grik1a (105907416): glutamate receptor, ionotropic kainate 1 [K05201]
- 105901480: glutamate receptor, ionotropic kainate 2 [K05202]
- grik2 (105910019): glutamate receptor, ionotropic kainate 2 [K05202]
- grik3 (105909998): glutamate receptor, ionotropic kainate 3 [K05203]
- grik4 (105912778): glutamate receptor, ionotropic kainate 4 [K05204]
- grik5 (105890549): glutamate receptor ionotropic, kainate 5-like [K05205]
- grin1b (105891600): glutamate receptor ionotropic, NMDA 1 [K05208]
- grin1a (105902501): glutamate receptor ionotropic, NMDA 1 [K05208]
- grin2aa (105899896): glutamate receptor ionotropic, NMDA 2A [K05209]
- grin2ab (122131276): glutamate receptor ionotropic, NMDA 2A [K05209]
- grin2ba (105898579): glutamate receptor ionotropic, NMDA 2B [K05210]
- grin2bb (105901537): glutamate receptor ionotropic, NMDA 2B [K05210]
- 105891142: glutamate receptor ionotropic, NMDA 2C [K05211]
- grin2cb (105907480): glutamate receptor ionotropic, NMDA 2C [K05211]
- grin2db (105894600): glutamate receptor ionotropic, NMDA 2D [K05212]
- grin2da (105901980): glutamate receptor ionotropic, NMDA 2D [K05212]
- grin3a (105903843): glutamate receptor ionotropic, NMDA 3A [K05213]
- grin3bb (105896413): glutamate receptor ionotropic, NMDA 3B [K05214]
- grin3ba (105908396): glutamate receptor ionotropic, NMDA 3B [K05214]
- p2rx2 (105891674): P2X purinoceptor 2 [K05216]
- p2rx3a (105905998): P2X purinoceptor 3-like [K05217]
- p2rx3b (105908408): P2X purinoceptor 3b [K05217]
- 116217986: P2X purinoceptor 3-like [K05217]
- 105893268: P2X purinoceptor 4 [K05218]
- p2rx4a (105893294): P2X purinoceptor 4 [K05218]
- p2rx4b (105911349): P2X purinoceptor 4 [K05218]
- 105901586: pro-opiomelanocortin-like [K05228]
- 105908246: pro-opiomelanocortin-2-like [K05228]
- pomca (105908249): pro-opiomelanocortin-2 [K05228]
- agrp (105899737): agouti-related protein [K05231]
- tac1 (105902142): protachykinin-1 [K05239]
- tac3a (105897324): tachykinin-3a isoform X2 [K05240]
- 105893788: excitatory amino acid transporter 3-like [K05612]
- slc1a1 (105912799): excitatory amino acid transporter 3 [K05612]
- slc1a2a (105889053): excitatory amino acid transporter 2a isoform X1 [K05613]
- slc1a9 (105897665): solute carrier family 1 member 9 [K05613]
- slc1a2b (105900751): excitatory amino acid transporter 2b isoform X2 [K05613]
- 105893295: excitatory amino acid transporter 1 [K05614]
- slc1a3a (105901236): solute carrier family 1 member 3a [K05614]
- slc1a6 (122130190): excitatory amino acid transporter 4 isoform X1 [K05614, K05617]
- 122130803: excitatory amino acid transporter 1-like [K05617]
- slc1a8b (105889468): solute carrier family 1 member 8b [K05618]
- slc1a7a (105891331): solute carrier family 1 member 7a [K05618]
- slc1a7b (105895233): solute carrier family 1 member 7b [K05618]
- slc1a8a (105896421): excitatory amino acid transporter 5 [K05618]
- plcb3 (105894140): LOW QUALITY PROTEIN: 1-phosphatidylinositol 4,5-bisphosphate phosphodiesterase beta-3 [K05858; EC 3.1.4.11]
- plcb2 (105908175): 1-phosphatidylinositol 4,5-bisphosphate phosphodiesterase beta-2 [K05858; EC 3.1.4.11]
- plcb1 (105909410): 1-phosphatidylinositol 4,5-bisphosphate phosphodiesterase beta-1 isoform X1 [K05858; EC 3.1.4.11]
- plcb4a (105909428): 1-phosphatidylinositol 4,5-bisphosphate phosphodiesterase beta-4 isoform X3 [K05858; EC 3.1.4.11]
- plcb4b (105910660): 1-phosphatidylinositol 4,5-bisphosphate phosphodiesterase beta-4 isoform X1 [K05858; EC 3.1.4.11]
- plcb1l (105910663): 1-phosphatidylinositol 4,5-bisphosphate phosphodiesterase beta-1-like [K05858; EC 3.1.4.11]
- gnb3b (105892016): guanine nucleotide-binding protein G(I)/G(S)/G(T) subunit beta-3b [K07825]
- gnb3a (105895148): guanine nucleotide-binding protein G(I)/G(S)/G(T) subunit beta-3a [K07825]
- gng2 (105908258): guanine nucleotide-binding protein G(I)/G(S)/G(O) subunit gamma-2 [K07826]
- adcy1b (105898467): adenylate cyclase type 1 [K08041; EC 4.6.1.1]
- adcy1a (105910685): adenylate cyclase type 1 [K08041; EC 4.6.1.1]
- adcy2b (105892081): adenylate cyclase type 2b [K08042; EC 4.6.1.1]
- adcy2a (105905473): adenylate cyclase type 2 isoform X2 [K08042; EC 4.6.1.1]
- 105908817: adenylate cyclase type 4-like [K08042; EC 4.6.1.1]
- 105899528: adenylate cyclase type 3-like [K08043; EC 4.6.1.1]
- adcy3a (105905507): adenylate cyclase type 3 isoform X1 [K08043; EC 4.6.1.1]
- adcy5 (105893374): adenylate cyclase type 5 [K08045; EC 4.6.1.1]
- adcy6a (105894115): adenylate cyclase type 6-like isoform X1 [K08046; EC 4.6.1.1]
- adcy6b (105897272): adenylate cyclase type 6 isoform X1 [K08046; EC 4.6.1.1]
- adcy7 (105899759): adenylate cyclase type 7 isoform X1 [K08047; EC 4.6.1.1]
- si:dkey-206f10.1 (105901592): adenylate cyclase type 8 [K08048; EC 4.6.1.1]
- si:ch211-132f19.7 (105908162): adenylate cyclase type 8 [K08048; EC 4.6.1.1]
- adcy9a (105896883): adenylate cyclase type 9 isoform X2 [K08049; EC 4.6.1.1]
- slc18a1 (105907546): chromaffin granule amine transporter [K08155]
- slc18a2 (105911553): synaptic vesicular amine transporter [K08155]
- 105909705: P2Y purinoceptor 13-like [K08388]
- 116221751: P2Y purinoceptor 13-like [K08388]
- 116221753: P2Y purinoceptor 13-like [K08388]
- slc17a7a (105894958): solute carrier family 17 member 7a [K12302]
- slc17a8 (105898027): vesicular glutamate transporter 3 [K12302]
- slc17a6a (105905113): vesicular glutamate transporter 2.2 [K12302]
- slc17a6b (105907207): vesicular glutamate transporter 2.1 [K12302]
- slc17a7b (105908562): vesicular glutamate transporter 1-like [K12302]
- 122130483: vesicular glutamate transporter 2.1 [K12302]
- slc17a9a (105906369): solute carrier family 17 member 9-like [K12303]
- slc17a9b (105906807): solute carrier family 17 member 9b [K12303]
- 105893382: high affinity choline transporter 1 [K14387]
- 105903984: high affinity choline transporter 1-like [K14387]
- 105905441: high affinity choline transporter 1-like [K14387]
- 105911655: high affinity choline transporter 1-like [K14387]
- 105911781: high affinity choline transporter 1-like [K14387]
- 105895984: probable vesicular acetylcholine transporter-A [K14636]
- slc18a3a (105909815): probable vesicular acetylcholine transporter-A [K14636]
- si:dkey-126h10.1 (105901186): vesicular inhibitory amino acid transporter [K15015]
- 105910073: vesicular inhibitory amino acid transporter-like [K15015]
- slc32a1 (105912227): vesicular inhibitory amino acid transporter [K15015]
- pdyn (105912080): proenkephalin-B [K15840]
- penka (105893772): LOW QUALITY PROTEIN: proenkephalin a [K18832]
- 105894735: proenkephalin-A-B [K18832]
- penkb (116224410): proenkephalin-A-B-like [K18832]
- 105899995: protein kinase C beta type [K19662; EC 2.7.11.13]
- prkcba (105905767): LOW QUALITY PROTEIN: protein kinase C, beta a [K19662; EC 2.7.11.13]
- prkcg (105894611): protein kinase C gamma type [K19663; EC 2.7.11.13]
- pnocb (105907251): prepronociceptin b [K25696]
- pnoca (105909928): prepronociceptin-like isoform X2 [K25696]
- ogfr (105899017): opioid growth factor receptor [K27951]
- ogfrl1 (105911539): opioid growth factor receptor [K27951]
